Lanosterol biosynthesis in Aureobasidium pullulans EXF-150

Class: Terpene metabolism. Proteins placed by automatic annotation (unreviewed entries).

Sub-pathway: lanosterol from farnesyl diphosphate
Step 1 of 3: squalene synthase (EC 2.5.1.21). Genes: M438DRAFT_274852 (A0A074XJV1)
  2 (2E,6E)-farnesyl diphosphate + NADPH + H(+) = squalene + 2 diphosphate + NADP(+) [RHEA:32295]
  2 (2E,6E)-farnesyl diphosphate + NADH + H(+) = squalene + 2 diphosphate + NAD(+) [RHEA:32299]
Step 2 of 3: squalene monooxygenase (EC 1.14.14.17). Genes: M438DRAFT_286912 (A0A074Y5Q6)
  squalene + reduced [NADPH--hemoprotein reductase] + O2 = (S)-2,3-epoxysqualene + oxidized [NADPH--hemoprotein reductase] + H2O + H(+) [RHEA:25282]
